L-isoleucine biosynthesis in Cynara cardunculus var. scolymus

Class: Amino-acid biosynthesis. Proteins placed by automatic annotation (unreviewed entries).

Sub-pathway: 2-oxobutanoate from L-threonine
Step 1 of 1: threonine ammonia-lyase (EC 4.3.1.19). Genes: Ccrd_021827 (A0A103XZU5)
  L-threonine = 2-oxobutanoate + NH4(+) [RHEA:22108]

Sub-pathway: L-isoleucine from 2-oxobutanoate
Step 1 of 4: acetolactate synthase (EC 2.2.1.6). Genes: Ccrd_015471 (A0A118K3M9)
  2 pyruvate + H(+) = (2S)-2-acetolactate + CO2 [RHEA:25249]
Step 2 of 4: ketol-acid reductoisomerase (NADP(+)) (EC 1.1.1.86); ketol-acid reductoisomerase [NAD(P)(+)] (EC 1.1.1.383). Genes: Ccrd_002070 (A0A118JXA1)
  (2R)-2,3-dihydroxy-3-methylbutanoate + NADP(+) = (2S)-2-acetolactate + NADPH + H(+) [RHEA:22068]
  (2R,3R)-2,3-dihydroxy-3-methylpentanoate + NADP(+) = (S)-2-ethyl-2-hydroxy-3-oxobutanoate + NADPH + H(+) [RHEA:13493]

Not placed at a step:
Other members. Genes: Ccrd_012058 (A0A103YI76), Ccrd_000460 (A0A118JY92), Ccrd_016604 (A0A118K2Y2)
